Organism: Prasinoderma coloniale
Source: MapMan bin assignment (PLAZA 5.0)

Cystathionine gamma-synthase (1):
PRCOL_00006557

Cystathionine beta-lyase (1):
PRCOL_00006688

MapMan bin: Amino acid metabolism > biosynthesis > aspartate family > aspartate-derived amino acids > methionine > transsulfuration pathway
Identifier: 4.1.2.2.6.1
Parent bin: Amino acid metabolism > biosynthesis > aspartate family > aspartate-derived amino acids > methionine
Child terms with annotated genes: Amino acid metabolism > biosynthesis > aspartate family > aspartate-derived amino acids > methionine > transsulfuration pathway > cystathionine gamma-synthase (1); Amino acid metabolism > biosynthesis > aspartate family > aspartate-derived amino acids > methionine > transsulfuration pathway > cystathionine beta-lyase (1)
